MapMan bin: Cell wall organisation > pectin > rhamnogalacturonan II > biosynthesis > 2-keto-3-deoxymanno-octulosonic acid (KDO) biosynthesis > D-arabinose-5-phosphate isomerase
Species: Salvia bowleyana
Database: MapMan bin assignment (PLAZA 5.0)
Identifier: 21.3.3.1.2.1
Parent bin: Cell wall organisation > pectin > rhamnogalacturonan II > biosynthesis > 2-keto-3-deoxymanno-octulosonic acid (KDO) biosynthesis

Genes assigned to this bin (2):
- SalBow5G3197
- SalBow5G4297
